Organism: Candidatus Viadribacter manganicus. Proteins placed by automatic annotation (unreviewed entries).

Sub-pathway: L-homocysteine from S-adenosyl-L-homocysteine
Step 1 of 1: adenosylhomocysteinase (EC 3.13.2.1). Genes: ahcY (ATE48_12295, A0A1B1AJB7)
  S-adenosyl-L-homocysteine + H2O = L-homocysteine + adenosine [RHEA:21708]

Pathway: L-homocysteine biosynthesis (amino-acid biosynthesis) in Candidatus Viadribacter manganicus.
